Organism: Haliangium ochraceum DSM 14365, genome GCF_000024805.1 (Myxococcota); 6 of 9 orthologous groups of one pathway present.

- SecA, Preprotein translocase subunit SecA (COG0653): HOCH_RS01980 (WP_152629443.1, 97 aa), HOCH_RS26015 (WP_012830317.1, 1067 aa)
- SecE, Preprotein translocase subunit SecE (COG0690): HOCH_RS41525 (WP_012829119.1, 123 aa)
- SecY, Preprotein translocase subunit SecY (COG0201): HOCH_RS19615 (WP_012829083.1, 448 aa)
- Srp, Signal recognition particle GTPase Srp/Ffh (COG0541): HOCH_RS16925 (WP_012828552.1, 568 aa)
- FtsY, Signal recognition particle GTPase FtsY (COG0552): HOCH_RS18150 (WP_012828799.1, 377 aa)
- YidC, Membrane protein insertase Oxa1/YidC/SpoIIIJ (COG0706): HOCH_RS37765 (WP_012831952.1, 672 aa)
Not found in this genome: SecB (COG1952), SecG (COG1314), Oxa1 (COG1422)

Pathway or system: Sec pathway.
